Quorum sensing - Thermococcus peptonophilus
KEGG pathway tpep02024
Organism: Thermococcus peptonophilus (Prokaryotes > Archaea > Methanobacteriota > Thermococcus)
Projected from a reference pathway through KEGG orthologs, so not all of it need apply to this organism.
Only part of this genome's gene assignments is listed here.
Class: Cellular Processes > Cellular community - prokaryotes

Quorum sensing (QS) is a regulatory system that allows bacteria to share information about cell density and adjust gene expression accordingly. All QS bacteria produce and release chemical signal molecules called autoinducers (AIs) that increase in concentration as a function of cell density. The most commonly studied AIs belong to one of the following three categories: acylated homoserine lactones, also referred to as AI-1, used by Gram-negative bacteria; peptide signals, used by Gram-positive bacteria; and AI-2, used by both Gram-negative and Gram-positive bacteria. QS can be divided into at least 4 steps: production of AIs by the bacterial cell; release of AIs, either actively or passively, into the surrounding environment; recognition of AIs by specific receptors; and leading to changes in gene regulation once they exceed a threshold concentration. The processes controlled by QS include virulence, competence, conjugation, antibiotic production, motility, sporulation, and biofilm formation.

Genes
- A0127_06155: dipeptide/oligopeptide/nickel ABC transporter ATP-binding protein [K02031]
- A0127_07770: signal recognition particle [K03106; EC 3.6.5.4]
